A KEGG organism pathway
Organism: Oculina patagonica
The steps and any description are KEGG's general ones. This genome's genes are matched to them by orthology.
Only part of this genome's gene assignments is listed here.

Reactions:
- L-Threonine => 2-Oxobutanoate. L-Threonine <=> 2-Oxobutanoate + Ammonia (R00996, EC 4.3.1.19). Catalysed by threonine dehydratase: LOC144632695 (144632695), LOC144637991 (144637991), LOC144637998 (144637998).

Name of this pathway: Valine, leucine and isoleucine biosynthesis - Oculina patagonica
KEGG pathway opg00290
Class: Metabolism > Amino acid metabolism
